# Purine metabolism - Arcanobacterium buesumense
KEGG pathway arca00230
Organism: Arcanobacterium buesumense (Prokaryotes > Bacteria > Actinomycetota > Arcanobacterium)
Derived from the reference map by orthology, which does not show that the pathway is active here.
Class: Metabolism > Nucleotide metabolism

Guanine ribonucleotide biosynthesis, IMP => GDP,GTP (module M00050, complete in this genome):
1) IMP => Xanthosine 5'-phosphate. IMP + NAD+ + H2O <=> Xanthosine 5'-phosphate + NADH + H+ (R01130, EC 1.1.1.205). Catalysed by IMP dehydrogenase: HC352_06835, HC352_06855.
2) Xanthosine 5'-phosphate => GMP. ATP + Xanthosine 5'-phosphate + Ammonia <=> AMP + Diphosphate + GMP (R01230, EC 6.3.5.2). Catalysed by GMP synthase (glutamine-hydrolysing): guaA (HC352_06775). Alternatively: ATP + Xanthosine 5'-phosphate + L-Glutamine + H2O <=> AMP + Diphosphate + GMP + L-Glutamate (R01231, EC 6.3.5.2). Catalysed by GMP synthase (glutamine-hydrolysing): guaA.
3) GMP <=> GDP. ATP + GMP <=> ADP + GDP (R00332, EC 2.7.4.8). Catalysed by guanylate kinase: gmk (HC352_04055).
4) GDP <=> GTP. ATP + GDP <=> ADP + GTP (R00330, EC 2.7.4.6). Catalysed by nucleoside-diphosphate kinase: ndk (HC352_02760).

Adenine ribonucleotide biosynthesis, IMP => ADP,ATP (module M00049, complete in this genome):
1) IMP => N6-(1,2-Dicarboxyethyl)-AMP. GTP + IMP + L-Aspartate <=> GDP + Orthophosphate + N6-(1,2-Dicarboxyethyl)-AMP (R01135, EC 6.3.4.4). Catalysed by adenylosuccinate synthase: HC352_06075.
2) N6-(1,2-Dicarboxyethyl)-AMP => AMP. N6-(1,2-Dicarboxyethyl)-AMP <=> Fumarate + AMP (R01083, EC 4.3.2.2). Catalysed by adenylosuccinate lyase: HC352_06070.
3) AMP <=> ADP. ATP + AMP <=> 2 ADP (R00127, EC 2.7.4.3). Catalysed by adenylate kinase: HC352_07060.
4) ADP <=> ATP. ATP + NDP <=> ADP + Nucleoside triphosphate (R00331, EC 2.7.4.6). Catalysed by nucleoside-diphosphate kinase: ndk.

Deoxyribonucleotide biosynthesis, ADP/GDP/CDP/UDP => dATP/dGTP/dCTP/dUTP (module M00053, complete in this genome):
1) ADP => dADP. dADP + Thioredoxin disulfide + H2O <=> Thioredoxin + ADP (R02017, EC 1.17.4.1). Catalysed by ribonucleoside-diphosphate reductase alpha chain: nrdE (HC352_00570); ribonucleoside-diphosphate reductase beta chain: nrdF (HC352_00580).
2) dADP <=> dATP. ATP + dADP <=> ADP + dATP (R01137, EC 2.7.4.6). Catalysed by nucleoside-diphosphate kinase: ndk.
3) New starting compound: GDP => dGDP. dGDP + Thioredoxin disulfide + H2O <=> GDP + Thioredoxin (R02019, EC 1.17.4.1). Catalysed by ribonucleoside-diphosphate reductase alpha chain: nrdE; ribonucleoside-diphosphate reductase beta chain: nrdF.
4) dGDP <=> dGTP. ATP + dGDP <=> ADP + dGTP (R01857, EC 2.7.4.6). Catalysed by nucleoside-diphosphate kinase: ndk.
5) New starting compound: CDP => dCDP. dCDP + Thioredoxin disulfide + H2O <=> Thioredoxin + CDP (R02024, EC 1.17.4.1). Catalysed by ribonucleoside-diphosphate reductase alpha chain: nrdE; ribonucleoside-diphosphate reductase beta chain: nrdF.
6) dCDP => dCTP. ATP + dCDP <=> ADP + dCTP (R02326, EC 2.7.4.6). Catalysed by nucleoside-diphosphate kinase: ndk.
7) New starting compound: UDP => dUDP. dUDP + Thioredoxin disulfide + H2O <=> Thioredoxin + UDP (R02018, EC 1.17.4.1). Catalysed by ribonucleoside-diphosphate reductase alpha chain: nrdE; ribonucleoside-diphosphate reductase beta chain: nrdF.
8) dUDP => dUTP. ATP + dUDP <=> ADP + dUTP (R02331, EC 2.7.4.6). Catalysed by nucleoside-diphosphate kinase: ndk.

De novo purine biosynthesis, PRPP + glutamine => IMP (module M00048, partly present):
1) 5-Phospho-alpha-D-ribose 1-diphosphate + L-Glutamine => 5-Phosphoribosylamine. 5-Phosphoribosylamine + Diphosphate + L-Glutamate <=> L-Glutamine + 5-Phospho-alpha-D-ribose 1-diphosphate + H2O (R01072, EC 2.4.2.14). Catalysed by amidophosphoribosyltransferase: HC352_03730.
2) 5-Phosphoribosylamine => 5'-Phosphoribosylglycinamide. ATP + 5-Phosphoribosylamine + Glycine <=> ADP + Orthophosphate + 5'-Phosphoribosylglycinamide (R04144, EC 6.3.4.13). Catalysed by phosphoribosylamine---glycine ligase: purD (HC352_03755).
3) 5'-Phosphoribosylglycinamide => 5'-Phosphoribosyl-N-formylglycinamide. 10-Formyltetrahydrofolate + 5'-Phosphoribosylglycinamide <=> Tetrahydrofolate + 5'-Phosphoribosyl-N-formylglycinamide (R04325, EC 2.1.2.2). Catalysed by phosphoribosylglycinamide formyltransferase 1: HC352_03740.
4) 5'-Phosphoribosyl-N-formylglycinamide => 2-(Formamido)-N1-(5'-phosphoribosyl)acetamidine. ATP + 5'-Phosphoribosyl-N-formylglycinamide + L-Glutamine + H2O <=> ADP + Orthophosphate + 2-(Formamido)-N1-(5'-phosphoribosyl)acetamidine + L-Glutamate (R04463, EC 6.3.5.3). Catalysed by phosphoribosylformylglycinamidine synthase: HC352_03760.
5) 2-(Formamido)-N1-(5'-phosphoribosyl)acetamidine => Aminoimidazole ribotide. ATP + 2-(Formamido)-N1-(5'-phosphoribosyl)acetamidine <=> ADP + Orthophosphate + Aminoimidazole ribotide (R04208, EC 6.3.3.1). Catalysed by phosphoribosylformylglycinamidine cyclo-ligase: HC352_03735.
6) Aminoimidazole ribotide => 5-Carboxyamino-1-(5-phospho-D-ribosyl)imidazole. Reaction R07404. No gene is listed for this step.
7) 5-Carboxyamino-1-(5-phospho-D-ribosyl)imidazole <=> 1-(5-Phospho-D-ribosyl)-5-amino-4-imidazolecarboxylate (R07405, EC 5.4.99.18). Catalysed by 5-(carboxyamino)imidazole ribonucleotide mutase: purE (HC352_03720).
8) 1-(5-Phospho-D-ribosyl)-5-amino-4-imidazolecarboxylate <=> 1-(5'-Phosphoribosyl)-5-amino-4-(N-succinocarboxamide)-imidazole. ATP + 1-(5-Phospho-D-ribosyl)-5-amino-4-imidazolecarboxylate + L-Aspartate <=> ADP + Orthophosphate + 1-(5'-Phosphoribosyl)-5-amino-4-(N-succinocarboxamide)-imidazole (R04591, EC 6.3.2.6). Catalysed by phosphoribosylaminoimidazole-succinocarboxamide synthase: HC352_01000, HC352_03725.
9) 1-(5'-Phosphoribosyl)-5-amino-4-(N-succinocarboxamide)-imidazole <=> 1-(5'-Phosphoribosyl)-5-amino-4-imidazolecarboxamide. 1-(5'-Phosphoribosyl)-5-amino-4-(N-succinocarboxamide)-imidazole <=> Fumarate + 1-(5'-Phosphoribosyl)-5-amino-4-imidazolecarboxamide (R04559, EC 4.3.2.2). Catalysed by adenylosuccinate lyase: HC352_06070.
10) 1-(5'-Phosphoribosyl)-5-amino-4-imidazolecarboxamide => 1-(5'-Phosphoribosyl)-5-formamido-4-imidazolecarboxamide. 10-Formyltetrahydrofolate + 1-(5'-Phosphoribosyl)-5-amino-4-imidazolecarboxamide <=> Tetrahydrofolate + 1-(5'-Phosphoribosyl)-5-formamido-4-imidazolecarboxamide (R04560, EC 2.1.2.3). Catalysed by phosphoribosylaminoimidazolecarboxamide formyltransferase / IMP cyclohydrolase: HC352_03750.
11) 1-(5'-Phosphoribosyl)-5-formamido-4-imidazolecarboxamide <=> IMP. IMP + H2O <=> 1-(5'-Phosphoribosyl)-5-formamido-4-imidazolecarboxamide (R01127, EC 3.5.4.10). Catalysed by phosphoribosylaminoimidazolecarboxamide formyltransferase / IMP cyclohydrolase: HC352_03750; IMP cyclohydrolase: HC352_03745.

Adenine ribonucleotide degradation, AMP => Urate (module M00958, partly present):
1) AMP => IMP. Reaction R00181. No gene is listed for this step.
2) IMP => Inosine. IMP + H2O <=> Inosine + Orthophosphate (R01126, EC 3.1.3.5). Catalysed by 5'-nucleotidase: HC352_01170, HC352_06035; 5'-nucleotidase: HC352_06290.
3) From the substrate of step 1: AMP => Adenosine. AMP + H2O <=> Adenosine + Orthophosphate (R00183, EC 3.1.3.5). Catalysed by 5'-nucleotidase: HC352_01170, HC352_06035; 5'-nucleotidase: HC352_06290.
4) Adenosine => Inosine. Adenosine + H2O <=> Inosine + Ammonia (R01560, EC 3.5.4.4). Catalysed by adenosine deaminase: HC352_07260; purine-nucleoside/S-methyl-5'-thioadenosine phosphorylase / adenosine deaminase: HC352_03235.
5) Inosine <=> Hypoxanthine. Inosine + Orthophosphate <=> Hypoxanthine + alpha-D-Ribose 1-phosphate (R01863, EC 2.4.2.1). Catalysed by purine-nucleoside phosphorylase: HC352_06520; purine-nucleoside phosphorylase: HC352_04900; purine-nucleoside/S-methyl-5'-thioadenosine phosphorylase / adenosine deaminase: HC352_03235.
6) Hypoxanthine => Xanthine. Reaction R01768 or R01769. No gene is listed for this step.
7) Xanthine => Urate. Reaction R02103 or R02107. No gene is listed for this step.

Guanine ribonucleotide degradation, GMP => Urate (module M00959, partly present):
1) GMP => Guanosine. GMP + H2O <=> Guanosine + Orthophosphate (R01227, EC 3.1.3.5). Catalysed by 5'-nucleotidase: HC352_01170, HC352_06035; 5'-nucleotidase: HC352_06290.
2) Guanosine <=> Guanine. Guanosine + Orthophosphate <=> Guanine + alpha-D-Ribose 1-phosphate (R02147, EC 2.4.2.1). Catalysed by purine-nucleoside phosphorylase: HC352_06520; purine-nucleoside phosphorylase: HC352_04900; purine-nucleoside/S-methyl-5'-thioadenosine phosphorylase / adenosine deaminase: HC352_03235.
3) Guanine => Xanthine. Reaction R01676. No gene is listed for this step.
4) Xanthine => Urate. Reaction R02103 or R02107. No gene is listed for this step.

Further reactions:
  D-Ribose 5-phosphate => 5-Phospho-alpha-D-ribose 1-diphosphate. ATP + D-Ribose 5-phosphate <=> AMP + 5-Phospho-alpha-D-ribose 1-diphosphate (R01049, EC 2.7.6.1). Catalysed by ribose-phosphate pyrophosphokinase: HC352_07765.
  1-(5'-Phosphoribosyl)-5-amino-4-imidazolecarboxamide <=> 5-Amino-4-imidazolecarboxyamide. 1-(5'-Phosphoribosyl)-5-amino-4-imidazolecarboxamide + Diphosphate <=> 5-Amino-4-imidazolecarboxyamide + 5-Phospho-alpha-D-ribose 1-diphosphate (R04378, EC 2.4.2.7). Catalysed by adenine phosphoribosyltransferase: HC352_03920.
  Adenine <=> Deoxyadenosine. Deoxyadenosine + Orthophosphate <=> Adenine + 2-Deoxy-D-ribose 1-phosphate (R02557, EC 2.4.2.1). Catalysed by purine-nucleoside phosphorylase: HC352_06520; purine-nucleoside phosphorylase: HC352_04900.
  dAMP <=> dADP. ATP + dAMP <=> ADP + dADP (R01547, EC 2.7.4.3). Catalysed by adenylate kinase: HC352_07060.
  dAMP <=> Deoxyadenosine. dAMP + H2O <=> Deoxyadenosine + Orthophosphate (R02088, EC 3.1.3.5). Catalysed by 5'-nucleotidase: HC352_01170, HC352_06035; 5'-nucleotidase: HC352_06290.
  Deoxyadenosine => Deoxyinosine. Deoxyadenosine + H2O <=> Deoxyinosine + Ammonia (R02556, EC 3.5.4.4). Catalysed by adenosine deaminase: HC352_07260.
  Deoxyinosine <=> Hypoxanthine. Deoxyinosine + Orthophosphate <=> Hypoxanthine + 2-Deoxy-D-ribose 1-phosphate (R02748, EC 2.4.2.1). Catalysed by purine-nucleoside phosphorylase: HC352_06520; purine-nucleoside phosphorylase: HC352_04900.
  AMP <=> Adenine. AMP + Diphosphate <=> Adenine + 5-Phospho-alpha-D-ribose 1-diphosphate (R00190, EC 2.4.2.7). Catalysed by adenine phosphoribosyltransferase: HC352_03920.
  Inosine => Hypoxanthine. Inosine + H2O <=> Hypoxanthine + D-Ribose (R01770, EC 3.2.2.2). Catalysed by inosine/uridine nucleosidase: HC352_07725.
  Adenosine <=> Adenine. Adenosine + Orthophosphate <=> Adenine + alpha-D-Ribose 1-phosphate (R01561, EC 2.4.2.1). Catalysed by purine-nucleoside phosphorylase: HC352_06520; purine-nucleoside phosphorylase: HC352_04900; purine-nucleoside/S-methyl-5'-thioadenosine phosphorylase / adenosine deaminase: HC352_03235.
  Xanthosine 5'-phosphate => Xanthosine. Xanthosine 5'-phosphate + H2O <=> Xanthosine + Orthophosphate (R02719, EC 3.1.3.5). Catalysed by 5'-nucleotidase: HC352_01170, HC352_06035; 5'-nucleotidase: HC352_06290.
  Xanthosine <=> Xanthine. Xanthosine + Orthophosphate <=> Xanthine + alpha-D-Ribose 1-phosphate (R02297, EC 2.4.2.1). Catalysed by purine-nucleoside phosphorylase: HC352_06520; purine-nucleoside phosphorylase: HC352_04900.
  ATP => 3',5'-Cyclic AMP. ATP <=> 3',5'-Cyclic AMP + Diphosphate (R00089, EC 4.6.1.1). Catalysed by adenylate cyclase: HC352_07375.
  ATP => dATP. ATP + Formate <=> dATP + CO2 + H2O (R11634, EC 1.1.98.6). Catalysed by ribonucleoside-triphosphate reductase (formate): HC352_08435.
  GMP => IMP. IMP + Ammonia + NADP+ <=> GMP + NADPH + H+ (R01134, EC 1.7.1.7). Catalysed by GMP reductase: HC352_06080.
  dGTP => dGMP. dGTP + H2O <=> dGMP + Diphosphate (R01855, EC 3.6.1.-). Catalysed by XTP/dITP diphosphohydrolase: rdgB (HC352_05690).
  dGMP <=> Deoxyguanosine. dGMP + H2O <=> Deoxyguanosine + Orthophosphate (R01968, EC 3.1.3.5). Catalysed by 5'-nucleotidase: HC352_01170, HC352_06035; 5'-nucleotidase: HC352_06290.
  dGMP <=> dGDP. ATP + dGMP <=> ADP + dGDP (R02090, EC 2.7.4.8). Catalysed by guanylate kinase: gmk.
  N6-Succino-2-amino-2'-deoxyadenylate => dZMP. N6-Succino-2-amino-2'-deoxyadenylate <=> dZMP + Fumarate (R12851, EC 4.3.2.2). Catalysed by adenylosuccinate lyase: HC352_06070.
  dZMP => dZDP. dZMP + ATP <=> dZDP + ADP (R12852, EC 2.7.4.8). Catalysed by guanylate kinase: gmk.
  dZDP => dZTP. dZDP + ATP <=> dZTP + ADP (R12853, EC 2.7.4.6). Catalysed by nucleoside-diphosphate kinase: ndk.
  Deoxyguanosine <=> Guanine. Deoxyguanosine + Orthophosphate <=> Guanine + 2-Deoxy-D-ribose 1-phosphate (R01969, EC 2.4.2.1). Catalysed by purine-nucleoside phosphorylase: HC352_06520; purine-nucleoside phosphorylase: HC352_04900.
  dGTP => Deoxyguanosine. dGTP + H2O <=> Deoxyguanosine + Triphosphate (R01856, EC 3.1.5.1). Catalysed by dGTPase: HC352_03325.
  GTP => Guanosine 3'-diphosphate 5'-triphosphate. ATP + GTP <=> AMP + Guanosine 3'-diphosphate 5'-triphosphate (R00429, EC 2.7.6.5). Catalysed by GTP diphosphokinase / guanosine-3',5'-bis(diphosphate) 3'-diphosphatase: HC352_03925.
  Guanosine 3',5'-bis(diphosphate) <=> GDP. Guanosine 3',5'-bis(diphosphate) + H2O <=> GDP + Diphosphate (R00336, EC 3.1.7.2). Catalysed by GTP diphosphokinase / guanosine-3',5'-bis(diphosphate) 3'-diphosphatase: HC352_03925.
  GTP => 3',5'-Cyclic GMP. GTP <=> 3',5'-Cyclic GMP + Diphosphate (R00434, EC 4.6.1.1). Catalysed by adenylate cyclase: HC352_07375.
  GTP => dGTP. GTP + Formate <=> dGTP + CO2 + H2O (R11633, EC 1.1.98.6). Catalysed by ribonucleoside-triphosphate reductase (formate): HC352_08435.
  IDP <=> ITP. ATP + IDP <=> ADP + ITP (R00722, EC 2.7.4.6). Catalysed by nucleoside-diphosphate kinase: ndk.
  ITP => IMP. ITP + H2O <=> IMP + Diphosphate (R00720, EC 3.6.1.66). Catalysed by XTP/dITP diphosphohydrolase: rdgB.
  alpha-D-Ribose 1-phosphate <=> D-Ribose 5-phosphate (R01057, EC 5.4.2.2). Catalysed by phosphoglucomutase: HC352_00650.
  XTP => Xanthosine 5'-phosphate. XTP + H2O <=> Xanthosine 5'-phosphate + Diphosphate (R02720, EC 3.6.1.66). Catalysed by XTP/dITP diphosphohydrolase: rdgB.
  dIDP <=> dITP. ATP + dIDP <=> ADP + dITP (R03530, EC 2.7.4.6). Catalysed by nucleoside-diphosphate kinase: ndk.
  dITP => 2'-Deoxyinosine 5'-phosphate. dITP + H2O <=> 2'-Deoxyinosine 5'-phosphate + Diphosphate (R03531, EC 3.6.1.66). Catalysed by XTP/dITP diphosphohydrolase: rdgB.

Modules complete in this genome:
  Adenine ribonucleotide biosynthesis, IMP => ADP,ATP (M00049)
  Guanine ribonucleotide biosynthesis, IMP => GDP,GTP (M00050)
  Deoxyribonucleotide biosynthesis, ADP/GDP/CDP/UDP => dATP/dGTP/dCTP/dUTP (M00053)
  PRPP biosynthesis, ribose-5P => PRPP (M00005)
